Glycosylphosphatidylinositol-anchor biosynthesis in Chlorogloeopsis fritschii PCC 6912

Class: Glycolipid biosynthesis. Proteins placed by automatic annotation (unreviewed entries).

Other members. Genes: PCC6912_13210 (A0A3S1A478), PCC6912_13170 (A0A3S5K2F1)
